# Chromatin organisation > post-translational histone modification > PRC1 bifunctional histone ubiquitination and methylation reader complex > associated factors

Organism: Citrus clementina
Source: MapMan bin assignment (PLAZA 5.0)

Chromatin organisation > post-translational histone modification > PRC1 bifunctional histone ubiquitination and methylation reader complex > associated factors > methylation reader (SHL/EBS) (3):
- LOC18035340 (chromatin remodeling protein SHL)
- LOC18050700 (chromatin remodeling protein EBS)
- LOC18050932 (chromatin remodeling protein EBS)

Chromatin organisation > post-translational histone modification > PRC1 bifunctional histone ubiquitination and methylation reader complex > associated factors > methylation reader (Alfin) (6):
LOC18042286, LOC18036094, LOC18039068, LOC18042287, LOC18055740, LOC18045105

Chromatin organisation > post-translational histone modification > PRC1 bifunctional histone ubiquitination and methylation reader complex > associated factors > regulatory protein (VAL) (3):
LOC18038300 LOC18052656 LOC18040251

Identifier: 12.3.6.2
Parent bin: Chromatin organisation > post-translational histone modification > PRC1 bifunctional histone ubiquitination and methylation reader complex
Child terms with annotated genes: Chromatin organisation > post-translational histone modification > PRC1 bifunctional histone ubiquitination and methylation reader complex > associated factors > methylation reader (SHL/EBS) (3); Chromatin organisation > post-translational histone modification > PRC1 bifunctional histone ubiquitination and methylation reader complex > associated factors > methylation reader (Alfin) (6); Chromatin organisation > post-translational histone modification > PRC1 bifunctional histone ubiquitination and methylation reader complex > associated factors > regulatory protein (VAL) (3)
